Organism: Sedimenticola selenatireducens. Proteins placed by automatic annotation (unreviewed entries).

Sub-pathway: L-glutamate from L-proline
Step 2 of 2: L-glutamate gamma-semialdehyde dehydrogenase (EC 1.2.1.88); proline dehydrogenase (EC 1.5.5.2). Genes: putA (FHP88_00915, A0A558DM90)
  L-glutamate 5-semialdehyde + NAD(+) + H2O = L-glutamate + NADH + 2 H(+) [RHEA:30235]
  L-proline + a quinone = (S)-1-pyrroline-5-carboxylate + a quinol + H(+) [RHEA:23784]

Pathway: L-proline degradation into L-glutamate (amino-acid degradation) in Sedimenticola selenatireducens.
